A KEGG organism pathway
Organism: Pseudomonas syringae pv. tomato DC3000 (Prokaryotes > Bacteria > other Gammaproteobacteria > Pseudomonas)
Projected from a reference pathway through KEGG orthologs, so not all of it need apply to this organism.

Reaction sequence 1 (genes listed for only part of it):
(1) UDP-N-acetyl-alpha-D-glucosamine => UDP-3-O-(3-hydroxytetradecanoyl)-N-acetylglucosamine. (3R)-3-Hydroxytetradecanoyl-[acyl-carrier protein] + UDP-N-acetyl-alpha-D-glucosamine <=> Acyl-carrier protein + UDP-3-O-(3-hydroxytetradecanoyl)-N-acetylglucosamine (R04567, EC 2.3.1.129). Catalysed by UDP-N-acetylglucosamine acyltransferase: lpxA (PSPTO_1546).
(2) UDP-3-O-(3-hydroxytetradecanoyl)-N-acetylglucosamine => UDP-3-O-(3-hydroxytetradecanoyl)-D-glucosamine. UDP-3-O-(3-hydroxytetradecanoyl)-N-acetylglucosamine + H2O <=> UDP-3-O-(3-hydroxytetradecanoyl)-D-glucosamine + Acetate (R04587, EC 3.5.1.108). Catalysed by UDP-3-O-[3-hydroxymyristoyl] N-acetylglucosamine deacetylase: lpxC (PSPTO_4402).
(3) UDP-3-O-(3-hydroxytetradecanoyl)-D-glucosamine => UDP-2,3-bis(3-hydroxytetradecanoyl)glucosamine. UDP-3-O-(3-hydroxytetradecanoyl)-D-glucosamine + (3R)-3-Hydroxytetradecanoyl-[acyl-carrier protein] <=> UDP-2,3-bis(3-hydroxytetradecanoyl)glucosamine + Acyl-carrier protein (R04550, EC 2.3.1.191). Catalysed by UDP-3-O-[3-hydroxymyristoyl] glucosamine N-acyltransferase: lpxD (PSPTO_1544).
(4) UDP-2,3-bis(3-hydroxytetradecanoyl)glucosamine => Lipid X. UDP-2,3-bis(3-hydroxytetradecanoyl)glucosamine + H2O <=> UMP + Lipid X (R04549, EC 3.6.1.54). Catalysed by UDP-2,3-diacylglucosamine hydrolase: lpxH (PSPTO_3745).
(5) UDP-2,3-bis(3-hydroxytetradecanoyl)glucosamine + Lipid X => Lipid A disaccharide. UDP-2,3-bis(3-hydroxytetradecanoyl)glucosamine + Lipid X <=> UDP + Lipid A disaccharide (R04606, EC 2.4.1.182). Catalysed by lipid-A-disaccharide synthase: lpxB (PSPTO_1547).
(6) Lipid A disaccharide => 2,3,2'3'-Tetrakis(3-hydroxytetradecanoyl)-D-glucosaminyl-1,6-beta-D-glucosamine 1,4'-bisphosphate. ATP + Lipid A disaccharide <=> ADP + 2,3,2'3'-Tetrakis(3-hydroxytetradecanoyl)-D-glucosaminyl-1,6-beta-D-glucosamine 1,4'-bisphosphate (R04657, EC 2.7.1.130). Catalysed by tetraacyldisaccharide 4'-kinase: lpxK (PSPTO_3845).
(7) 2,3,2'3'-Tetrakis(3-hydroxytetradecanoyl)-D-glucosaminyl-1,6-beta-D-glucosamine 1,4'-bisphosphate => 3-Deoxy-D-manno-octulosonyl-lipid IV(A). 2,3,2'3'-Tetrakis(3-hydroxytetradecanoyl)-D-glucosaminyl-1,6-beta-D-glucosamine 1,4'-bisphosphate + CMP-3-deoxy-D-manno-octulosonate <=> 3-Deoxy-D-manno-octulosonyl-lipid IV(A) + CMP (R04658, EC 2.4.99.12). Catalysed by 3-deoxy-D-manno-octulosonic-acid transferase: kdtA (PSPTO_4978).
(8) 3-Deoxy-D-manno-octulosonyl-lipid IV(A) => KDO2-lipid IVA. 3-Deoxy-D-manno-octulosonyl-lipid IV(A) + CMP-3-deoxy-D-manno-octulosonate <=> KDO2-lipid IVA + CMP (R05074, EC 2.4.99.13). Catalysed by 3-deoxy-D-manno-octulosonic-acid transferase: kdtA.
(9) KDO2-lipid IVA => Lauroyl-KDO2-lipid IV(A). Dodecanoyl-[acyl-carrier protein] + KDO2-lipid IVA <=> Lauroyl-KDO2-lipid IV(A) + Acyl-carrier protein (R05146, EC 2.3.1.241). Catalysed by Kdo2-lipid IVA lauroyltransferase/acyltransferase: PSPTO_0182, htrB (PSPTO_3871).
(10) Lauroyl-KDO2-lipid IV(A) => KDO2-lipid A. Reaction R05075. No gene is listed for this step.

Further reactions:
- 1-Dephospho-KDO2-lipid A => 1-PEtN-KDO2-lipid A. Phosphatidylethanolamine + 1-Dephospho-KDO2-lipid A <=> Diacylglycerol + 1-PEtN-KDO2-lipid A (R12202, EC 2.7.8.43). Catalysed by lipid A ethanolaminephosphotransferase: PSPTO_3923, PSPTO_5584.
- Lipid IVB => Deacyl-lipid IVB. Lipid IVB + H2O <=> Deacyl-lipid IVB + (R)-3-Hydroxymyristic acid (R12198, EC 3.1.1.-). Catalysed by lipid A 3-O-deacylase: PSPTO_5636.
- 2,3,2'3'-Tetrakis(3-hydroxytetradecanoyl)-D-glucosaminyl-1,6-beta-D-glucosamine 1,4'-bisphosphate => Deacyl-lipid IVA. 2,3,2'3'-Tetrakis(3-hydroxytetradecanoyl)-D-glucosaminyl-1,6-beta-D-glucosamine 1,4'-bisphosphate + H2O <=> Deacyl-lipid IVA + (R)-3-Hydroxymyristic acid (R12199, EC 3.1.1.-). Catalysed by lipid A 3-O-deacylase: PSPTO_5636.
- KDO2-lipid A => KDO2-lipid A 1-(2-aminoethyl diphosphate). Phosphatidylethanolamine + KDO2-lipid A <=> Diacylglycerol + KDO2-lipid A 1-(2-aminoethyl diphosphate) (R11555, EC 2.7.8.43). Catalysed by lipid A ethanolaminephosphotransferase: PSPTO_3923, PSPTO_5584.
- KDO2-lipid A 1-(2-aminoethyl diphosphate) => KDO2-lipid A 1,4'-bis(2-aminoethyl diphosphate). Phosphatidylethanolamine + KDO2-lipid A 1-(2-aminoethyl diphosphate) <=> Diacylglycerol + KDO2-lipid A 1,4'-bis(2-aminoethyl diphosphate) (R11557, EC 2.7.8.43). Catalysed by lipid A ethanolaminephosphotransferase: PSPTO_3923, PSPTO_5584.
- KDO2-lipid A => (S)-2-Hydroxymyristate-modified lipid A. KDO2-lipid A + 2-Oxoglutarate + Oxygen <=> (S)-2-Hydroxymyristate-modified lipid A + Succinate + CO2 (R12210, EC 1.14.11.-). Catalysed by beta-hydroxylase: PSPTO_3901.
- D-Arabinose 5-phosphate => 3-Deoxy-D-manno-octulosonate 8-phosphate. 3-Deoxy-D-manno-octulosonate 8-phosphate + Orthophosphate <=> Phosphoenolpyruvate + D-Arabinose 5-phosphate + H2O (R03254, EC 2.5.1.55). Catalysed by 2-dehydro-3-deoxyphosphooctonate aldolase (KDO 8-P synthase): kdsA (PSPTO_1553).
- 3-Deoxy-D-manno-octulosonate 8-phosphate => 3-Deoxy-D-manno-octulosonate. 3-Deoxy-D-manno-octulosonate 8-phosphate + H2O <=> 3-Deoxy-D-manno-octulosonate + Orthophosphate (R03350, EC 3.1.3.45). Catalysed by 3-deoxy-D-manno-octulosonate 8-phosphate phosphatase (KDO 8-P phosphatase): PSPTO_4449.
- 3-Deoxy-D-manno-octulosonate => CMP-3-deoxy-D-manno-octulosonate. CTP + 3-Deoxy-D-manno-octulosonate <=> Diphosphate + CMP-3-deoxy-D-manno-octulosonate (R03351, EC 2.7.7.38). Catalysed by 3-deoxy-manno-octulosonate cytidylyltransferase (CMP-KDO synthetase): kdsB (PSPTO_3843).
- Sedoheptulose 7-phosphate <=> D-glycero-beta-D-manno-Heptose 7-phosphate (R05645, EC 5.3.1.28). Catalysed by D-sedoheptulose 7-phosphate isomerase: gmhA (PSPTO_4421).
- D-glycero-beta-D-manno-Heptose 7-phosphate => D-glycero-beta-D-manno-Heptose 1,7-bisphosphate. ATP + D-glycero-beta-D-manno-Heptose 7-phosphate <=> ADP + D-glycero-beta-D-manno-Heptose 1,7-bisphosphate (R05646, EC 2.7.1.167). Catalysed by D-beta-D-heptose 7-phosphate kinase / D-beta-D-heptose 1-phosphate adenosyltransferase: PSPTO_4983.
- D-glycero-beta-D-manno-Heptose 1,7-bisphosphate => D-glycero-beta-D-manno-Heptose 1-phosphate. D-glycero-beta-D-manno-Heptose 1,7-bisphosphate + H2O <=> D-glycero-beta-D-manno-Heptose 1-phosphate + Orthophosphate (R05647, EC 3.1.3.82). Catalysed by D-glycero-D-manno-heptose 1,7-bisphosphate phosphatase: PSPTO_0186.
- D-glycero-beta-D-manno-Heptose 1-phosphate => ADP-D-glycero-beta-D-manno-heptose. ATP + D-glycero-beta-D-manno-Heptose 1-phosphate <=> Diphosphate + ADP-D-glycero-beta-D-manno-heptose (R05644, EC 2.7.7.70). Catalysed by D-beta-D-heptose 7-phosphate kinase / D-beta-D-heptose 1-phosphate adenosyltransferase: PSPTO_4983.
- Sedoheptulose 7-phosphate <=> D-glycero-alpha-D-manno-Heptose 7-phosphate (R09769, EC 5.3.1.28). Catalysed by D-sedoheptulose 7-phosphate isomerase: gmhA.
- D-glycero-alpha-D-manno-Heptose 1,7-bisphosphate => D-glycero-alpha-D-manno-Heptose 1-phosphate. D-glycero-alpha-D-manno-Heptose 1,7-bisphosphate + H2O <=> D-glycero-alpha-D-manno-Heptose 1-phosphate + Orthophosphate (R09771, EC 3.1.3.83). Catalysed by D-glycero-D-manno-heptose 1,7-bisphosphate phosphatase: PSPTO_0186.
- Octadecanoyl-[acyl-carrier protein] + H. pylori KDO2-lipid IVA <=> Stearoyl-KDO2-lipid IVA + Acyl-carrier protein (R12193, EC 2.3.1.-). Catalysed by Kdo2-lipid IVA lauroyltransferase/acyltransferase: PSPTO_0182, htrB.
- D-Arabinose 5-phosphate <=> D-Ribulose 5-phosphate (R01530, EC 5.3.1.13). Catalysed by arabinose-5-phosphate isomerase: PSPTO_4448.
- 3-Deoxy-D-manno-octulosonyl-lipid IV(A) + CMP-3-deoxy-D-manno-octulosonate <=> Di[3-deoxy-D-manno-octulosonyl]-lipid IV(A) + CMP (R06285, EC 2.4.99.13). Catalysed by 3-deoxy-D-manno-octulosonic-acid transferase: kdtA.

Other genes on the map:
- waaC (PSPTO_5002): lipopolysaccharide heptosyltransferase [K02841; EC 2.4.99.23]
- rfaF (PSPTO_5003): ADP-heptose--LPS heptosyltransferase II [K02843; EC 2.4.99.24]
- waaP (PSPTO_5000): lipopolysaccharide core biosynthesis protein WaaP [K02848; EC 2.7.1.235]
- waaG (PSPTO_5001): lipopolysaccharide core biosynthesis protein WaaG [K02844; EC 2.4.1.-]

The pathway described above: Lipopolysaccharide biosynthesis - Pseudomonas syringae pv. tomato DC3000
KEGG pathway pst00540
Class: Metabolism > Glycan biosynthesis and metabolism
